MapMan bin: Protein modification > lipidation > glycophosphatidylinositol (GPI) anchor addition
Species: Anthoceros agrestis
Database: MapMan bin assignment (PLAZA 5.0)
Identifier: 18.3.4
Parent bin: Protein modification > lipidation
Child terms with annotated genes: Protein modification > lipidation > glycophosphatidylinositol (GPI) anchor addition > GPI pre-assembly (13); Protein modification > lipidation > glycophosphatidylinositol (GPI) anchor addition > GPI transamidase complex (5)

Protein modification > lipidation > glycophosphatidylinositol (GPI) anchor addition > GPI pre-assembly (13):
- AagrBONN_evm.TU.Sc2ySwM_117.2192
- AagrBONN_evm.TU.Sc2ySwM_344.1294
- AagrBONN_evm.TU.Sc2ySwM_344.3907
- AagrBONN_evm.TU.Sc2ySwM_344.4108
- AagrBONN_evm.TU.Sc2ySwM_344.4351
- AagrBONN_evm.TU.Sc2ySwM_362.275
- AagrBONN_evm.TU.Sc2ySwM_362.695
- AagrBONN_evm.TU.Sc2ySwM_368.1506
- AagrBONN_evm.TU.Sc2ySwM_368.1700
- AagrBONN_evm.TU.Sc2ySwM_368.2499
- AagrBONN_evm.TU.Sc2ySwM_368.2727
- AagrBONN_evm.TU.Sc2ySwM_368.3407
- AagrBONN_evm.TU.Sc2ySwM_368.926

Protein modification > lipidation > glycophosphatidylinositol (GPI) anchor addition > GPI transamidase complex (5):
- AagrBONN_evm.TU.Sc2ySwM_117.1004
- AagrBONN_evm.TU.Sc2ySwM_117.1632
- AagrBONN_evm.TU.Sc2ySwM_228.4219
- AagrBONN_evm.TU.Sc2ySwM_344.4982
- AagrBONN_evm.TU.Sc2ySwM_368.938
